Fatty acid biosynthesis in Pseudocercospora fijiensis CIRAD86

Class: Lipid metabolism. Proteins placed by automatic annotation (unreviewed entries).

Member: very-long-chain (3R)-3-hydroxyacyl-CoA dehydratase (EC 4.2.1.134). Genes: MYCFIDRAFT_45204 (M3BAV3)
  a very-long-chain (3R)-3-hydroxyacyl-CoA = a very-long-chain (2E)-enoyl-CoA + H2O [RHEA:45812]
Member: very-long-chain 3-oxoacyl-CoA reductase (EC 1.1.1.330). Genes: MYCFIDRAFT_50782 (M2ZJX8)
  a very-long-chain (3R)-3-hydroxyacyl-CoA + NADP(+) = a very-long-chain 3-oxoacyl-CoA + NADPH + H(+) [RHEA:48680]
